Pathway: Bacterial invasion of epithelial cells - Physeter macrocephalus (sperm whale)
KEGG pathway pcad05100
Organism: Physeter macrocephalus (sperm whale) (Eukaryotes > Animals > Mammals > Artiodactyla)
The steps and any description are KEGG's general ones. This genome's genes are matched to them by orthology.
Class: Human Diseases > Infectious disease: bacterial

Many pathogenic bacteria can invade phagocytic and non-phagocytic cells and colonize them intracellularly, then become disseminated to other cells. Invasive bacteria induce their own uptake by non-phagocytic host cells (e.g. epithelial cells) using two mechanisms referred to as zipper model and trigger model. Listeria, Staphylococcus, Streptococcus, and Yersinia are examples of bacteria that enter using the zipper model. These bacteria express proteins on their surfaces that interact with cellular receptors, initiating signalling cascades that result in close apposition of the cellular membrane around the entering bacteria. Shigella and Salmonella are the examples of bacteria entering cells using the trigger model. These bacteria use type III secretion systems to inject protein effectors that interact with the actin cytoskeleton.

## Interactions and regulation (reference wiring, genes placed by orthology)
* CDH1 activates CTNNB1.
* CTNNB1 is linked to CTNNA2/CTNNA1/CTNNA3 and ARHGAP10 (relation type not given).
* ARHGAP10 activates ACTG1/102988905 [ACTB_G1]/112063645 [ACTB_G1].
* CBL ubiquitinates MET.
* MET phosphorylates GAB1.
* GAB1 activates PIK3R3 group (PIK3R3, PIK3R1, PIK3R2, PIK3CB, PIK3CD, PIK3CA) and CRKL/CRK.
* PIK3R3 group activates CDC42.
* CDC42 activates WASL.
* WASL activates ACTR2 group (ACTR2, ACTR3B, ARPC5, ARPC5L, ARPC4, ARPC3, ARPC1B, ARPC1A, ARPC2, 102981282 [ACTR3], 102984528 [ACTR3], 102997003 [ARPC5], 102986342 [ARPC1A_B], 102994582 [ARPC1A_B], 102991986 [ARPC2], 102994479 [ARPC2]).
* ACTR2 group activates ACTG1/102988905 [ACTB_G1]/112063645 [ACTB_G1].
* CRKL/CRK activates DOCK1.
* DOCK1 activates RAC1/102979195 [RAC1].
* RAC1/102979195 [RAC1] activates WASF1/WASF2.
* WASF1/WASF2 activates ACTR2 group.
* SRC activates CTTN/HCLS1 and PTK2.
* CTTN/HCLS1 activates DNM1 group (DNM1, DNM2, 102977482 [DNM1_3], 114483869 [DNM1_3], 114484958 [DNM2]).
* PTK2 activates BCAR1.
* BCAR1 phosphorylates PXN.
* PXN activates ACTG1/102988905 [ACTB_G1]/112063645 [ACTB_G1].
* FN1 activates ITGA5/ITGB1.
* ITGA5/ITGB1 activates ILK.
* ILK phosphorylates PXN.
* ARHGEF26 activates RHOG/102988307 [RHOG].
* RHOG/102988307 [RHOG] activates ELMO1/ELMO2/ELMO3.
* ELMO1/ELMO2/ELMO3 activates DOCK1.
* RHOA activates ACTG1/102988905 [ACTB_G1]/112063645 [ACTB_G1].
* VCL activates ACTG1/102988905 [ACTB_G1]/112063645 [ACTB_G1].

## Genes
* PIK3CB (102977108): phosphatidylinositol 4,5-bisphosphate 3-kinase catalytic subunit beta isoform [K00922; EC 2.7.1.153]
* PIK3CD (102978952): phosphatidylinositol 4,5-bisphosphate 3-kinase catalytic subunit delta isoform [K00922; EC 2.7.1.153]
* PIK3CA (102986098): phosphatidylinositol 4,5-bisphosphate 3-kinase catalytic subunit alpha isoform [K00922; EC 2.7.1.153]
* 102977482: dynamin-3 [K01528; EC 3.6.5.5]
* DNM1 (102989343): dynamin-1 [K01528; EC 3.6.5.5]
* 114483869: dynamin-1-like [K01528; EC 3.6.5.5]
* CTNNB1 (102987227): catenin beta-1 [K02105]
* PIK3R3 (102975555): phosphatidylinositol 3-kinase regulatory subunit gamma [K02649]
* PIK3R1 (102991192): phosphatidylinositol 3-kinase regulatory subunit alpha isoform X2 [K02649]
* PIK3R2 (102991779): phosphatidylinositol 3-kinase regulatory subunit beta [K02649]
* 102979195: rho-related BTB domain-containing protein 2 [K04392]
* RAC1 (102990276): ras-related C3 botulinum toxin substrate 1 isoform X2 [K04392]
* CDC42 (102975958): cell division control protein 42 homolog isoform X1 [K04393]
* CRKL (102990100): crk-like protein [K04438]
* CRK (102994214): adapter molecule crk isoform X1 [K04438]
* RHOA (102983639): transforming protein RhoA [K04513]
* CLTA (102988893): clathrin light chain A isoform X8 [K04644]
* CLTB (102985112): clathrin light chain B isoform X1 [K04645]
* CLTC (102987265): clathrin heavy chain 1 isoform X1 [K04646]
* CBL (102994124): E3 ubiquitin-protein ligase CBL [K04707; EC 2.3.2.27]
* MET (102987522): hepatocyte growth factor receptor [K05099; EC 2.7.10.1]
* CDH1 (102988252): cadherin-1 isoform X2 [K05689]
* CTNNA2 (102973482): catenin alpha-2 [K05691]
* CTNNA1 (102980163): catenin alpha-1 [K05691]
* CTNNA3 (102995753): catenin alpha-3 isoform X3 [K05691]
* ACTG1 (102988048): actin, cytoplasmic 2 [K05692]
* 102988905: actin, cytoplasmic 1 [K05692]
* 112063645: actin, cytoplasmic 1 isoform X2 [K05692]
* VCL (102983025): vinculin isoform X2 [K05700]
* SRC (102983882): proto-oncogene tyrosine-protein kinase Src isoform X1 [K05704; EC 2.7.10.2]
* FN1 (102978142): fibronectin isoform X1 [K05717]
* ITGB1 (102984702): integrin beta-1 isoform X2 [K05719]
* PTK2 (102982229): focal adhesion kinase 1 isoform X1 [K05725; EC 2.7.10.2]
* BCAR1 (102974736): breast cancer anti-estrogen resistance protein 1 isoform X3 [K05726]
* WASF2 (102976265): actin-binding protein WASF2 [K05748]
* WASF1 (102980332): actin-binding protein WASF1 isoform X3 [K05753]
* ARPC5 (102987316): actin-related protein 2/3 complex subunit 5 [K05754]
* ARPC5L (102995014): actin-related protein 2/3 complex subunit 5-like protein [K05754]
* 102997003: LOW QUALITY PROTEIN: actin-related protein 2/3 complex subunit 5-like [K05754]
* ARPC4 (102975714): actin-related protein 2/3 complex subunit 4 [K05755]
* ARPC3 (102984263): actin-related protein 2/3 complex subunit 3 [K05756]
* 102986342: LOW QUALITY PROTEIN: actin-related protein 2/3 complex subunit 1A-like [K05757]
* 102994582: LOW QUALITY PROTEIN: actin-related protein 2/3 complex subunit 1A-like [K05757]
* ARPC1B (102995811): actin-related protein 2/3 complex subunit 1B isoform X2 [K05757]
* ARPC1A (102996647): actin-related protein 2/3 complex subunit 1A isoform X3 [K05757]
* 102991986: actin-related protein 2/3 complex subunit 2 [K05758]
* 102994479: actin-related protein 2/3 complex subunit 2 [K05758]
* ARPC2 (112065100): LOW QUALITY PROTEIN: actin-related protein 2/3 complex subunit 2 [K05758]
* PXN (102975066): paxillin isoform X2 [K05760]
* CTTN (102994018): src substrate cortactin isoform X1 [K06106]
* HCLS1 (102994515): hematopoietic lineage cell-specific protein [K06106]
* ILK (102995328): integrin-linked protein kinase [K06272; EC 2.7.11.1]
* CAV1 (102978243): caveolin-1 isoform X1 [K06278]
* SHC1 (102991486): SHC-transforming protein 1 isoform X1 [K06279]
* ITGA5 (102983046): integrin alpha-5 [K06484]
* RHOG (102976356): Ras homolog gene family, member G [K07863]
* 102988307: Ras homolog gene family, member G [K07863]
* GAB1 (102991751): GRB2-associated-binding protein 1 isoform X3 [K09593]
* ELMO1 (102994282): engulfment and cell motility protein 1 isoform X1 [K12366]
* CAV2 (102977968): caveolin-2 [K12958]
* CAV3 (102991626): caveolin-3 [K12959]
* 112064949: caveolin-3-like [K12959]
* DOCK1 (102981826): dedicator of cytokinesis protein 1 [K13708]
* MAD2L2 (102987692): mitotic spindle assembly checkpoint protein MAD2B [K13728]
* ARHGAP10 (102984048): rho GTPase-activating protein 10 isoform X1 [K13736]
* SEPTIN1 (102991278): septin 1 [K13737]
* CD2AP (102989550): CD2-associated protein isoform X1 [K13738]
* ARHGEF26 (102995497): rho guanine nucleotide exchange factor 26 [K13744]
* SEPTIN9 (102973873): septin 3/9/12 [K16938]
* SEPTIN3 (102974728): septin 3/9/12 [K16938]
* SEPTIN12 (102993578): septin 3/9/12 [K16938]
* 114484936: septin 3/9/12 [K16938]
* SEPTIN6 (102973225): septin 6/8/11 [K16939]
* SEPTIN11 (102978169): septin 6/8/11 [K16939]
* SEPTIN8 (102984935): septin 6/8/11 [K16939]
* SEPTIN2 (102982600): septin-2 [K16942]
* ACTR2 (102983608): actin-related protein 2 isoform X2 [K17260]
* SHC2 (102974315): SHC-transforming protein 2 [K17447]
* SHC3 (102977456): SHC-transforming protein 3 [K17448]
* SHC4 (102988652): SHC-transforming protein 4 isoform X2 [K17449]
* 102981282: LOW QUALITY PROTEIN: actin-related protein 3-like [K18584]
* 102984528: actin-related protein 3 isoform X1 [K18584]
* ACTR3B (102994897): actin-related protein 3B isoform X1 [K18584]
* ELMO2 (102979907): engulfment and cell motility protein 2 [K18985]
* ELMO3 (102988688): engulfment and cell motility protein 3 [K19241]
* DNM2 (102991476): dynamin-2 [K23484; EC 3.6.5.5]
* 114484958: dynamin-2-like [K23484; EC 3.6.5.5]
* WASL (102981146): LOW QUALITY PROTEIN: actin nucleation-promoting factor WASL [K23612]
